Organism: Lachnellula hyalina. Proteins placed by automatic annotation (unreviewed entries).

Sub-pathway: NAD(+) from deamido-NAD(+) (L-Gln route)
Step 1 of 1: NAD(+) synthase (glutamine-hydrolyzing) (EC 6.3.5.1). Genes: QNS1 (LHYA1_G004132, A0A8H8R1A5)
  deamido-NAD(+) + L-glutamine + ATP + H2O = L-glutamate + AMP + diphosphate + NAD(+) + H(+) [RHEA:24384]

Sub-pathway: nicotinate D-ribonucleotide from nicotinate
Step 1 of 1: nicotinate phosphoribosyltransferase (EC 6.3.4.21). Genes: NPT1 (LHYA1_G006796, A0A8H8TYD1)
  5-phospho-alpha-D-ribose 1-diphosphate + nicotinate + ATP + H2O = nicotinate beta-D-ribonucleotide + ADP + phosphate + diphosphate [RHEA:36163]

Sub-pathway: quinolinate from L-kynurenine
Step 1 of 3: kynurenine 3-monooxygenase (EC 1.14.13.9). Genes: nic-3 (LHYA1_G005185, A0A8H8R3T7)
  L-kynurenine + NADPH + O2 + H(+) = 3-hydroxy-L-kynurenine + NADP(+) + H2O [RHEA:20545]
Step 2 of 3: kynureninase (EC 3.7.1.3). Genes: bna5 (LHYA1_G005585, A0A8H8U0Y9)
  L-kynurenine + H2O = anthranilate + L-alanine + H(+) [RHEA:16813]
  3-hydroxy-L-kynurenine + H2O = 3-hydroxyanthranilate + L-alanine + H(+) [RHEA:25143]
Step 3 of 3: 3-hydroxyanthranilate 3,4-dioxygenase (EC 1.13.11.6). Genes: bna1 (LHYA1_G002588, A0A8H8R457)
  3-hydroxyanthranilate + O2 = (2Z,4Z)-2-amino-3-carboxymuconate 6-semialdehyde [RHEA:17953]

Sub-pathway: nicotinate D-ribonucleotide from quinolinate
Step 1 of 1: nicotinate-nucleotide diphosphorylase (carboxylating) (EC 2.4.2.19). Genes: BNA6 (LHYA1_G008311, A0A8H8QVM1)
  nicotinate beta-D-ribonucleotide + CO2 + diphosphate = quinolinate + 5-phospho-alpha-D-ribose 1-diphosphate + 2 H(+) [RHEA:12733]

Pathway: NAD(+) biosynthesis (cofactor biosynthesis) in Lachnellula hyalina.
